A KEGG organism pathway
Organism: Ornithobacterium rhinotracheale DSM 15997 (Prokaryotes > Bacteria > Bacteroidota > Ornithobacterium)
The steps and any description are KEGG's general ones. This genome's genes are matched to them by orthology.

## Reaction sequence 1
1) Acetyl-CoA <=> Acetyl phosphate. Acetyl-CoA + Orthophosphate <=> CoA + Acetyl phosphate (R00230, EC 2.3.1.8). Catalysed by phosphate acetyltransferase: Ornrh_2294.
2) Acetyl phosphate <=> Acetate. ATP + Acetate <=> ADP + Acetyl phosphate (R00315, EC 2.7.2.1). Catalysed by acetate kinase: Ornrh_2293.

## Reaction sequence 2 (genes listed for only part of it)
1) Acetyl-CoA => Pyruvate. 2 Reduced ferredoxin + Acetyl-CoA + CO2 + 2 H+ <=> 2 Oxidized ferredoxin + Pyruvate + CoA (R01196, EC 1.2.7.11). Catalysed by 2-oxoglutarate/2-oxoacid ferredoxin oxidoreductase subunit alpha: Ornrh_1789; 2-oxoglutarate/2-oxoacid ferredoxin oxidoreductase subunit beta: Ornrh_0282.
2) Pyruvate => Phosphoenolpyruvate. ATP + Pyruvate + Orthophosphate <=> AMP + Phosphoenolpyruvate + Diphosphate (R00206, EC 2.7.9.1). Catalysed by pyruvate, orthophosphate dikinase: Ornrh_0091.
3) Phosphoenolpyruvate => Oxaloacetate. Reaction R00345. No gene is listed for this step.
4) Oxaloacetate => (S)-Malate. (S)-Malate + NAD+ <=> Oxaloacetate + NADH + H+ (R00342, EC 1.1.1.37). Catalysed by malate dehydrogenase: Ornrh_0641.
5) (S)-Malate <=> Fumarate. (S)-Malate <=> Fumarate + H2O (R01082, EC 4.2.1.2). Catalysed by fumarate hydratase, class II: Ornrh_0786.
6) Fumarate <=> Succinate. Quinone + Succinate <=> Hydroquinone + Fumarate (R02164, EC 1.3.5.1). Catalysed by succinate dehydrogenase flavoprotein subunit: Ornrh_1304; succinate dehydrogenase iron-sulfur subunit: Ornrh_1305; succinate dehydrogenase cytochrome b subunit: Ornrh_1303.
7) Succinate => Succinyl-CoA. ATP + Succinate + CoA <=> ADP + Orthophosphate + Succinyl-CoA (R00405, EC 6.2.1.5). Catalysed by succinyl-CoA synthetase alpha subunit: Ornrh_0738; succinyl-CoA synthetase beta subunit: Ornrh_0612.
8) Succinyl-CoA => 2-Oxoglutarate. 2 Reduced ferredoxin + Succinyl-CoA + CO2 + 2 H+ <=> 2 Oxidized ferredoxin + 2-Oxoglutarate + CoA (R01197, EC 1.2.7.11, 1.2.7.3). Catalysed by 2-oxoglutarate/2-oxoacid ferredoxin oxidoreductase subunit alpha: Ornrh_1789; 2-oxoglutarate/2-oxoacid ferredoxin oxidoreductase subunit beta: Ornrh_0282.
9) 2-Oxoglutarate => Isocitrate. Isocitrate + NADP+ <=> 2-Oxoglutarate + CO2 + NADPH + H+ (R00267, EC 1.1.1.42). Catalysed by isocitrate dehydrogenase: Ornrh_0088.
10) Isocitrate => cis-Aconitate. Isocitrate <=> cis-Aconitate + H2O (R01900, EC 4.2.1.3). Catalysed by aconitate hydratase: Ornrh_0529.
11) cis-Aconitate => Citrate. Citrate <=> cis-Aconitate + H2O (R01325, EC 4.2.1.3). Catalysed by aconitate hydratase: Ornrh_0529.
12) Citrate => (3S)-Citryl-CoA. Reaction R01322. No gene is listed for this step.
13) (3S)-Citryl-CoA => Oxaloacetate + Acetyl-CoA. Reaction R00354. No gene is listed for this step.

## Further reactions
  Acetyl-CoA => Malonyl-CoA. ATP + Acetyl-CoA + HCO3- <=> ADP + Orthophosphate + Malonyl-CoA (R00742, EC 6.4.1.2). Catalysed by acetyl-CoA carboxylase, biotin carboxylase subunit: Ornrh_1371; acetyl-CoA carboxylase carboxyl transferase subunit alpha: Ornrh_0043; acetyl-CoA carboxylase carboxyl transferase subunit beta: Ornrh_1168; acetyl-CoA carboxylase biotin carboxyl carrier protein: Ornrh_1370.
  Formate + Tetrahydrofolate => 10-Formyltetrahydrofolate. Tetrahydrofolate + Formate + ATP <=> ADP + Orthophosphate + 10-Formyltetrahydrofolate (R00943, EC 6.3.4.3). Catalysed by formate--tetrahydrofolate ligase: Ornrh_0206.
  10-Formyltetrahydrofolate => 5,10-Methenyltetrahydrofolate. 5,10-Methenyltetrahydrofolate + H2O <=> 10-Formyltetrahydrofolate + H+ (R01655, EC 3.5.4.9). Catalysed by methylenetetrahydrofolate dehydrogenase (NADP+) / methenyltetrahydrofolate cyclohydrolase: Ornrh_0150.
  5,10-Methenyltetrahydrofolate => 5,10-Methylenetetrahydrofolate. 5,10-Methylenetetrahydrofolate + NADP+ <=> 5,10-Methenyltetrahydrofolate + NADPH (R01220, EC 1.5.1.5). Catalysed by methylenetetrahydrofolate dehydrogenase (NADP+) / methenyltetrahydrofolate cyclohydrolase: Ornrh_0150.

Name of this pathway: Carbon fixation pathways in prokaryotes - Ornithobacterium rhinotracheale DSM 15997
KEGG pathway orh00720
Class: Metabolism > Energy metabolism

## Modules complete in this genome
  Phosphate acetyltransferase-acetate kinase pathway, acetyl-CoA => acetate (M00579)
